UMP biosynthesis via de novo pathway in Opitutus terrae PB90-1

Class: Pyrimidine metabolism. Proteins placed by automatic annotation (unreviewed entries).

Sub-pathway: (S)-dihydroorotate from bicarbonate
Step 1 of 3: carbamoyl-phosphate synthase (glutamine-hydrolyzing) (EC 6.3.5.5); glutaminase (EC 3.5.1.2). Genes: carA (Oter_1915, B1ZXZ9)
  hydrogencarbonate + L-glutamine + 2 ATP + H2O = carbamoyl phosphate + L-glutamate + 2 ADP + phosphate + 2 H(+) [RHEA:18633]
  L-glutamine + H2O = L-glutamate + NH4(+) [RHEA:15889]
Step 1 of 3: carbamoyl-phosphate synthase (glutamine-hydrolyzing) (EC 6.3.5.5); carbamoyl-phosphate synthase (ammonia) (EC 6.3.4.16). Genes: Oter_4534 (B1ZQQ4), carB (Oter_0679, B1ZTM0)
  hydrogencarbonate + L-glutamine + 2 ATP + H2O = carbamoyl phosphate + L-glutamate + 2 ADP + phosphate + 2 H(+) [RHEA:18633]
  hydrogencarbonate + NH4(+) + 2 ATP = carbamoyl phosphate + 2 ADP + phosphate + 2 H(+) [RHEA:18029]
Step 3 of 3: dihydroorotase (EC 3.5.2.3). Genes: pyrC (Oter_2511, B1ZT04)
  (S)-dihydroorotate + H2O = N-carbamoyl-L-aspartate + H(+) [RHEA:24296]

Sub-pathway: orotate from (S)-dihydroorotate (quinone route)
Step 1 of 1: dihydroorotate dehydrogenase (quinone) (EC 1.3.5.2). Genes: pyrD (Oter_2490, B1ZSY3)
  (S)-dihydroorotate + a quinone = orotate + a quinol [RHEA:30187]

Sub-pathway: UMP from orotate
Step 1 of 2: orotate phosphoribosyltransferase (EC 2.4.2.10). Genes: pyrE (Oter_2339, B1ZQL2)
  orotidine 5'-phosphate + diphosphate = orotate + 5-phospho-alpha-D-ribose 1-diphosphate [RHEA:10380]

Not placed at a step:
Other members. Genes: Oter_0606 (B1ZTF1)
